Cytoskeleton organisation > microtubular network > microtubule Tubulin heterodimer formation > Augmin gamma-Tubulin Ring Complex recruiting complex > accessory component GIP1
Carica papaya, MapMan bin assignment (PLAZA 5.0)

Identifier: 20.1.2.2.10
Parent bin: Cytoskeleton organisation > microtubular network > microtubule Tubulin heterodimer formation > Augmin gamma-Tubulin Ring Complex recruiting complex

Genes assigned to this bin (2):
- Cpa.g.sc116.84
- Cpa.g.sc883.1
